Organism: Oryza sativa Kitaake
Source: MapMan bin assignment (PLAZA 5.0)

Genes assigned to this bin (85):
OsKitaake11g171600 OsKitaake02g099400 OsKitaake11g049500 OsKitaake04g263700 OsKitaake01g288800 OsKitaake07g016500 OsKitaake06g195700 OsKitaakeM022701 OsKitaake01g288600 OsKitaake02g006800 OsKitaake06g199500 OsKitaake11g236900 OsKitaake11g050700 OsKitaake11g239000 OsKitaakeM022600 OsKitaake06g256303 OsKitaake10g009600 OsKitaake11g238100 OsKitaake02g085400 OsKitaake11g049300 OsKitaake06g111000 OsKitaake06g256300 OsKitaake11g203100 OsKitaake11g049400 OsKitaake11g203075
OsKitaake07g073300 OsKitaake11g049600 OsKitaake08g084600 OsKitaake10g059700 OsKitaake06g197400 OsKitaake02g084900 OsKitaake06g198100 OsKitaake12g215000 OsKitaake11g238300 OsKitaake11g170900 OsKitaake06g199100 OsKitaake11g239100 OsKitaake11g238500 OsKitaake02g089600 OsKitaake10g051200 OsKitaake11g203030 OsKitaake02g260300 OsKitaake06g060300 OsKitaake11g049700 OsKitaake11g171300 OsKitaake06g060400 OsKitaake09g103700 OsKitaake11g203005 OsKitaake06g060200 OsKitaake02g089301
OsKitaake11g048400 OsKitaake08g116200 OsKitaake11g049001 OsKitaake07g016900 OsKitaake11g237200 OsKitaake06g198703 OsKitaake02g085800 OsKitaake02g205200 OsKitaake11g238800 OsKitaake11g238000 OsKitaake11g171700 OsKitaake06g196100 OsKitaake11g167800 OsKitaake06g144000 OsKitaake11g069800 OsKitaake11g050200 OsKitaake10g127300 OsKitaake11g171400 OsKitaake02g089100 OsKitaake11g050000 OsKitaake02g248020 OsKitaake11g237000 OsKitaake01g090100 OsKitaake04g010200 OsKitaake12g136000
OsKitaake06g197800 OsKitaake11g171200 OsKitaake03g210900 OsKitaake01g186600 OsKitaake11g050500 OsKitaake10g059200 OsKitaake11g050600 OsKitaake05g018425 OsKitaake11g049800 OsKitaake10g009400

MapMan bin: Protein modification > phosphorylation > TKL protein kinase superfamily > protein kinase (LRR-XII)
Identifier: 18.4.1.12
Parent bin: Protein modification > phosphorylation > TKL protein kinase superfamily
